Pathway: Monobactam biosynthesis - Angustibacter sp. McL0619
KEGG pathway angu00261
Organism: Angustibacter sp. McL0619
The steps and any description are KEGG's general ones. This genome's genes are matched to them by orthology.
Only part of this genome's gene assignments is listed here.
Class: Metabolism > Biosynthesis of other secondary metabolites

Reactions
Sulfate => Adenylyl sulfate. ATP + Sulfate <=> Diphosphate + Adenylyl sulfate (R00529, EC 2.7.7.4). Catalysed by sulfate adenylyltransferase subunit 2: cysD (ACPPVT_04450).
